Glyoxylate and dicarboxylate metabolism in unclassified Faecalibacterium (metagenomic species pangenome msp_1255)
Subsystem of Gut microbiome atlas model msp_1255, a genome-scale metabolic model of unclassified Faecalibacterium (metagenomic species pangenome msp_1255). It holds 9 reactions.
The model file names no subsystems; reactions are grouped by the subsystem or pathway that their identifiers have in BiGG, VMH, KEGG or MetaCyc, so a group may be only a fragment of its pathway.

reaction | equation | compartment | EC | gene rule | PMID
4-Hydroxy-2-oxoglutarate glyoxylate-lyase | 4-Hydroxy-2-oxoglutarate => Pyruvate + Glyoxalate | cytosol | 4.1.3.16, 4.1.1.3, 4.1.2.14 | - | -
Glycolate:NADP+ oxidoreductase | NADPH + Glyoxalate + H+ => NADP + Glycolate | cytosol | 1.1.1.79, 1.1.1.26 | - | -
(S)-2-Hydroxy-acid:oxygen 2-oxidoreductase | O2 + Glycolate => H2O2 + Glyoxalate | cytosol | 1.1.3.15 | - | -
Glycolate:NAD+ oxidoreductase | NADH + Glyoxalate + H+ => NAD + Glycolate | cytosol | 1.1.1.26, 1.1.1.29 | - | -
Formate:NAD+ oxidoreductase | NAD + Formate => NADH + CO2 | cytosol | 1.2.1.2 | - | -
2-Phosphoglycolate phosphohydrolase | H2O + 2-Phosphoglycolate => Phosphate + H+ + Glycolate | cytosol | 3.1.3.18 | - | -
Glycol:NAD+ oxidoreductase | NAD + 1,2-Ethanediol <=> NADH + H+ + Glycolaldehyde | cytosol | 1.1.1.77 | - | -
(3R)-3-Hydroxybutanoyl-CoA hydro-lyase | (R)-3-Hydroxybutanoyl-CoA <=> H2O + Crotonyl-CoA | cytosol | 4.2.1.55 | - | -
L-Glutamate:ferredoxin oxidoreductase (transaminating) | 2-Oxoglutarate + L-Glutamine + 2 H+ + 2 Reducedferredoxin => 2 L-Glutamate + 2 Oxidizedferredoxin | cytosol | 1.4.7.1 | - | -